Pathway: Carotenoid biosynthesis - Shinella sp. HZN7
KEGG pathway shz00906
Organism: Shinella sp. HZN7 (Prokaryotes > Bacteria > Alphaproteobacteria > Shinella)
Derived from the reference map by orthology, which does not show that the pathway is active here.
Class: Metabolism > Metabolism of terpenoids and polyketides

Reactions
* Geranylgeranyl diphosphate => Prephytoene diphosphate. 2 Geranylgeranyl diphosphate <=> Diphosphate + Prephytoene diphosphate (R02065, EC 2.5.1.32). Catalysed by 15-cis-phytoene synthase: shn_07985.
* Prephytoene diphosphate => 15-cis-Phytoene. Prephytoene diphosphate <=> Diphosphate + 15-cis-Phytoene (R04218, EC 2.5.1.32). Catalysed by 15-cis-phytoene synthase: shn_07985.
* Prephytoene diphosphate => 15-cis-Phytoene. Prephytoene diphosphate <=> all-trans-Phytoene + Diphosphate (R07270, EC 2.5.1.32). Catalysed by 15-cis-phytoene synthase: shn_07985.

Compounds on the reference map, across all species
Geranylgeranyl diphosphate; trans,trans-Farnesyl diphosphate; beta-Carotene; Prephytoene diphosphate; Presqualene diphosphate; all-trans-Phytoene; all-trans-Phytofluene; 15-cis-Phytoene; all-trans-zeta-Carotene; all-trans-Neurosporene; Lycopene; alpha-Carotene; beta-Zeacarotene; gamma-Carotene; Abscisate; Zeaxanthin; Antheraxanthin; Astaxanthin; Canthaxanthin; Capsanthin; Capsorubin; delta-Carotene; Zeinoxanthin; beta-Cryptoxanthin; Echinenone; Lutein; Neoxanthin; Neurosporaxanthin; Torulene; Violaxanthin; Strigol; Phaseic acid; 9'-cis-Neoxanthin; 9-cis-Violaxanthin; Xanthoxin; Xanthoxic acid; Abscisic aldehyde; Abscisic alcohol; 8'-Hydroxyabscisate; 9,9'-dicis-zeta-Carotene; 7,9,7',9'-tetracis-Lycopene; 1'-Hydroxy-gamma-carotene; 1'-Hydroxytorulene; 1'-Hydroxy-gamma-carotene glucoside; 1'-Hydroxy-gamma-carotene glucoside ester; 3,4-Dehydrolycopene; 3,4-Dehydrorhodopin; Anhydrorhodovibrin; Rhodovibrin; Hydroxyspirilloxanthin; Spirilloxanthin; 2-Ketospirilloxanthin; 2,2'-Diketospirilloxanthin; 3,4-Dihydroanhydrorhodovibrin; 3',4'-Dihydrorhodovibrin; 3,4,3',4'-Tetrahydrospirilloxanthin; Chloroxanthin; 3,4-Dihydrospheroidene; Demethylspheroidene; Spheroidene; Hydroxyspheroidene; Spheroidenone; Hydroxyspheroidenone; Chlorobactene; Hydroxychlorobactene; Hydroxychlorobactene glucoside; Hydroxychlorobactene glucoside ester; (2'S)-Deoxymyxol 2'-(2,4-di-O-methyl-alpha-L-fucoside); (3R,2'S)-Myxol 2'-(2,4-di-O-methyl-alpha-L-fucoside); (2'S)-Deoxymyxol 2'-alpha-L-fucoside; (3R,2'S)-Myxol 2'-alpha-L-fucoside; (3S,2'S)-4-Ketomyxol 2'-alpha-L-fucoside; Isorenieratene; 3'-Hydroxyechinenone; 3-Hydroxyechinenone; Phoenicoxanthin; Adonixanthin; Zeaxanthin diglucoside; Abscisic acid glucose ester; Dihydrophaseic acid; alpha-Cryptoxanthin; Thermocryptoxanthin; Thermozeaxanthin; Thermobiszeaxanthin; 4,4'-Diapophytoene; 4,4'-Diaponeurosporene; 4,4'-Diaponeurosporenic acid; Glucosyl-4,4'-diaponeurosporenoate; Staphyloxanthin; Rhodopinal; Rhodopinal glucoside; (2S,2'S)-Oscillol; (2S,2'S)-Oscillol 2,2'-di(alpha-L-fucoside); epsilon-Carotene; R.g.-Keto I; R.g.-Keto III; Thiothece-474; Okenone; Caloxanthin; Nostoxanthin; 7,8-Dihydro-beta-carotene; beta-Isorenieratene; Astaxanthin diester; Strigolactone ABC-rings; 5-Deoxystrigol; 7,9,9'-tricis-Neurosporene; 9,15,9'-tricis-zeta-Carotene; 15,9'-dicis-Phytofluene; 1-Hydroxy-1,2-dihydrolycopene; 4,4'-Diapolycopene; 4,4'-Diapolycopenedial; 4'-Apo-beta,psi-caroten-4'-al; 9-cis-beta-Carotene; 9-cis-10'-Apo-beta-carotenal; Carlactone; 4,4'-Diapolycopene-4,4'-dioate; Dihydroisopentenyldehydrorhodopin; Isopentenyldehydrorhodopin; Dihydrobisanhydrobacterioruberin; 1'-Hydroxy-1',2'-dihydro-beta,psi-caroten-4'-one; Bisanhydrobacterioruberin; Monoanhydrobacterioruberin; Bacterioruberin

Related pathways
* Terpenoid backbone biosynthesis
